A KEGG organism pathway
Organism: Sphingomonas cannabina (Prokaryotes > Bacteria > Alphaproteobacteria > Sphingomonas)
Projected from a reference pathway through KEGG orthologs, so not all of it need apply to this organism.

[Reaction sequence 1]
1) L-Proline => (S)-1-Pyrroline-5-carboxylate. L-Proline + Quinone <=> (S)-1-Pyrroline-5-carboxylate + Hydroquinone (R01253, EC 1.5.5.2). Catalysed by RHH-type transcriptional regulator, proline utilization regulon repressor / proline dehydrogenase / delta 1-pyrroline-5-carboxylate dehydrogenase: putA (LZK98_06825).
2) (S)-1-Pyrroline-5-carboxylate <=> L-Glutamate 5-semialdehyde. L-Glutamate 5-semialdehyde <=> (S)-1-Pyrroline-5-carboxylate + H2O (R03314). Non-enzymatic.
3) L-Glutamate 5-semialdehyde => L-Glutamate. L-Glutamate 5-semialdehyde + NADP+ + H2O <=> L-Glutamate + NADPH + H+ (R13148, EC 1.2.1.88). Catalysed by RHH-type transcriptional regulator, proline utilization regulon repressor / proline dehydrogenase / delta 1-pyrroline-5-carboxylate dehydrogenase: putA.

[Reaction sequence 2 (genes listed for only part of it)]
1) L-Arginine => N2-Succinyl-L-arginine. Succinyl-CoA + L-Arginine <=> CoA + N2-Succinyl-L-arginine (R00832, EC 2.3.1.109). Catalysed by arginine N-succinyltransferase: LZK98_10070.
2) N2-Succinyl-L-arginine => N2-Succinyl-L-ornithine. N2-Succinyl-L-arginine + 2 H2O <=> N2-Succinyl-L-ornithine + CO2 + 2 Ammonia (R04189, EC 3.5.3.23). Catalysed by succinylarginine dihydrolase: LZK98_10065.
3) N2-Succinyl-L-ornithine => N-Succinyl-L-glutamate 5-semialdehyde. Reaction R04217. No gene is listed for this step.
4) N-Succinyl-L-glutamate 5-semialdehyde => N-Succinyl-L-glutamate. N-Succinyl-L-glutamate 5-semialdehyde + NAD+ + H2O <=> N-Succinyl-L-glutamate + NADH + H+ (R05049, EC 1.2.1.71). Catalysed by succinylglutamic semialdehyde dehydrogenase: astD (LZK98_14170).
5) N-Succinyl-L-glutamate => L-Glutamate. Reaction R00411. No gene is listed for this step.

[Reaction sequence 3 (genes listed for only part of it)]
1) Putrescine => N-Acetylputrescine. Reaction R01156. No gene is listed for this step.
2) N-Acetylputrescine => N4-Acetylaminobutanal. N-Acetylputrescine + H2O + Oxygen <=> N4-Acetylaminobutanal + Ammonia + Hydrogen peroxide (R04025, EC 1.4.3.4). Catalysed by monoamine oxidase: LZK98_13620.
3) N4-Acetylaminobutanal => 4-Acetamidobutanoate. N4-Acetylaminobutanal + NAD+ + H2O <=> 4-Acetamidobutanoate + NADH + H+ (R05050, EC 1.2.1.3). Catalysed by aldehyde dehydrogenase (NAD+): LZK98_07900.
4) 4-Acetamidobutanoate => 4-Aminobutanoate. Reaction R01987. No gene is listed for this step.

[Reaction sequence 4 (genes listed for only part of it)]
1) L-Glutamate => L-Glutamyl 5-phosphate. ATP + L-Glutamate <=> ADP + L-Glutamyl 5-phosphate (R00239, EC 2.7.2.11). Catalysed by glutamate 5-kinase: proB (LZK98_08870).
2) L-Glutamyl 5-phosphate => L-Glutamate 5-semialdehyde. L-Glutamate 5-semialdehyde + Orthophosphate + NADP+ <=> L-Glutamyl 5-phosphate + NADPH + H+ (R03313, EC 1.2.1.41). Catalysed by glutamate-5-semialdehyde dehydrogenase: LZK98_20355.
3) L-Glutamate 5-semialdehyde <=> (S)-1-Pyrroline-5-carboxylate. L-Glutamate 5-semialdehyde <=> (S)-1-Pyrroline-5-carboxylate + H2O (R03314). Non-enzymatic.
4) (S)-1-Pyrroline-5-carboxylate <=> L-Proline. Reaction R01251. No gene is listed for this step.

[Further reactions]
* L-Ornithine => Putrescine. L-Ornithine <=> Putrescine + CO2 (R00670, EC 4.1.1.17). Catalysed by ornithine decarboxylase: LZK98_10645.
* 4-Guanidinobutanamide => 4-Guanidinobutanoate. 4-Guanidinobutanamide + H2O <=> 4-Guanidinobutanoate + Ammonia (R03180, EC 3.5.1.4). Catalysed by amidase: LZK98_12695.
* Agmatine => N-Carbamoylputrescine. Agmatine + H2O <=> N-Carbamoylputrescine + Ammonia (R01416, EC 3.5.3.12). Catalysed by agmatine deiminase: LZK98_04330.
* N-Carbamoylputrescine => Putrescine. N-Carbamoylputrescine + H2O <=> Putrescine + CO2 + Ammonia (R01152, EC 3.5.1.53). Catalysed by N-carbamoylputrescine amidase: aguB (LZK98_04335).
* 4-Aminobutyraldehyde => 4-Aminobutanoate. 4-Aminobutyraldehyde + NADP+ + H2O <=> 4-Aminobutanoate + NADPH + H+ (R01986, EC 1.2.1.3). Catalysed by aldehyde dehydrogenase (NAD+): LZK98_07900.
* 4-Aminobutyraldehyde => 4-Aminobutanoate. 4-Aminobutyraldehyde + NAD+ + H2O <=> 4-Aminobutanoate + NADH + H+ (R02549, EC 1.2.1.3). Catalysed by aldehyde dehydrogenase (NAD+): LZK98_07900.
* Putrescine => 4-Aminobutyraldehyde. Putrescine + Pyruvate <=> 4-Aminobutyraldehyde + L-Alanine (R08714, EC 2.6.1.113). Catalysed by putrescine---pyruvate transaminase: LZK98_01545.
* L-Glutamate 5-semialdehyde => L-Glutamate. L-Glutamate 5-semialdehyde + NAD+ + H2O <=> L-Glutamate + NADH + H+ (R00245, EC 1.2.1.88). Catalysed by RHH-type transcriptional regulator, proline utilization regulon repressor / proline dehydrogenase / delta 1-pyrroline-5-carboxylate dehydrogenase: putA.
* (S)-1-Pyrroline-5-carboxylate => L-Glutamate. (S)-1-Pyrroline-5-carboxylate + NAD+ + 2 H2O <=> L-Glutamate + NADH + H+ (R00707, EC 1.2.1.88). Catalysed by RHH-type transcriptional regulator, proline utilization regulon repressor / proline dehydrogenase / delta 1-pyrroline-5-carboxylate dehydrogenase: putA.
* L-4-Hydroxyglutamate semialdehyde => L-erythro-4-Hydroxyglutamate. L-erythro-4-Hydroxyglutamate + NADH + H+ <=> L-4-Hydroxyglutamate semialdehyde + NAD+ + H2O (R05051, EC 1.2.1.88). Catalysed by RHH-type transcriptional regulator, proline utilization regulon repressor / proline dehydrogenase / delta 1-pyrroline-5-carboxylate dehydrogenase: putA.
* L-erythro-4-Hydroxyglutamate => (4R)-4-Hydroxy-2-oxoglutarate. L-erythro-4-Hydroxyglutamate + 2-Oxoglutarate <=> (4R)-4-Hydroxy-2-oxoglutarate + L-Glutamate (R05052, EC 2.6.1.1). Catalysed by aspartate aminotransferase: LZK98_01665.
* L-1-Pyrroline-3-hydroxy-5-carboxylate => L-erythro-4-Hydroxyglutamate. L-1-Pyrroline-3-hydroxy-5-carboxylate + NAD+ + 2 H2O <=> L-erythro-4-Hydroxyglutamate + NADH + H+ (R04444, EC 1.2.1.88). Catalysed by RHH-type transcriptional regulator, proline utilization regulon repressor / proline dehydrogenase / delta 1-pyrroline-5-carboxylate dehydrogenase: putA.
* L-1-Pyrroline-3-hydroxy-5-carboxylate => L-erythro-4-Hydroxyglutamate. L-1-Pyrroline-3-hydroxy-5-carboxylate + NADP+ + 2 H2O <=> L-erythro-4-Hydroxyglutamate + NADPH + H+ (R04445, EC 1.2.1.88). Catalysed by RHH-type transcriptional regulator, proline utilization regulon repressor / proline dehydrogenase / delta 1-pyrroline-5-carboxylate dehydrogenase: putA.
* L-Ornithine <=> L-Proline. L-Ornithine <=> L-Proline + Ammonia (R00671, EC 4.3.1.12). Catalysed by ornithine cyclodeaminase: LZK98_07255.

This pathway is Arginine and proline metabolism - Sphingomonas cannabina.
KEGG pathway scab00330
Class: Metabolism > Amino acid metabolism

[Modules complete in this genome]
* Proline degradation, proline => glutamate (M00970)
